Methionine Metabolism in Niveispirillum irakense DSM 11586
Subsystem of EMBL GEMs Niveispirillum irakense DSM 11586, a genome-scale metabolic model of Niveispirillum irakense DSM 11586. It holds 16 reactions and 14 genes.
The model file names no subsystems; reactions are grouped by the subsystem or pathway that their identifiers have in BiGG, VMH, KEGG or MetaCyc, so a group may be only a fragment of its pathway.

reaction | equation | compartment | EC | gene rule | PMID
Adenosylhomocysteinase | S-Adenosyl-L-homocysteine + H2O <=> Adenosine + L-Homocysteine | cytosol | 3.3.1.1 | WP_029012526.1 | -
Methionine synthase | 5-Methyltetrahydrofolate + L-Homocysteine => H+ + L-Methionine + 5,6,7,8-Tetrahydrofolate | cytosol | 2.1.1.13 | WP_084438202.1 | -
Methionine adenosyltransferase | ATP + H2O + L-Methionine => S-Adenosyl-L-methionine + Phosphate + Diphosphate | cytosol | 2.5.1.6 | WP_029012305.1 | -
Methionine oxidation (spontaneous) | Hydrogen peroxide + L-Methionine => H2O + L-Methionine Sulfoxide | cytosol | - | none (spontaneous) | -
L-methionine-S-oxide reductase | L-Methionine Sulfoxide + Reduced thioredoxin => H2O + L-Methionine + Oxidized thioredoxin | cytosol | 1.8.4.14 | WP_029012051.1 | -
Methionine oxidation 2 (spontaneous) | Hydrogen peroxide + L-Methionine => H2O + L-methionine-R-sulfoxide | cytosol | - | none (spontaneous) | -
L-methionine-R-sulfoxide reductase | L-methionine-R-sulfoxide + Reduced thioredoxin => H2O + L-Methionine + Oxidized thioredoxin | cytosol | 1.8.4.14 | WP_029012051.1 or WP_029013483.1 or (WP_029012757.1 and WP_029013483.1) or (WP_029013483.1 and WP_029013856.1) | -
METS | 5-Methyltetrahydrofolate + L-Homocysteine => L-Methionine + 5,6,7,8-Tetrahydrofolate | cytosol | 2.1.1.13 | WP_084438202.1 | -
S-adenosylhomocysteine nucleosidase | S-Adenosyl-L-homocysteine + H2O => Adenine + S-Ribosyl-L-homocysteine | cytosol | 3.2.2.9 | WP_051330430.1 | -
Homoserine O trans acetylase | Acetyl-CoA + L-Homoserine <=> CoA + O Acetyl L homoserine | cytosol | 2.3.1.31 | WP_029011822.1 or WP_029012190.1 or (WP_029012190.1 and WP_035705375.1) | -
O acetylhomoserine  thiol  lyase | Hydrogen sulfide + O Acetyl L homoserine => Acetate + H+ + L-Homocysteine | cytosol | 2.5.1.49 | WP_029011822.1 | -
Homoserine O-succinyltransferase | L-Homoserine + Succinyl-CoA => CoA + O-Succinyl-L-homoserine | cytosol | 2.3.1.46 | - | -
O-succinylhomoserine lyase (L-cysteine) | L-Cysteine + O-Succinyl-L-homoserine => L-Cystathionine + H+ + Succinate | cytosol | 2.5.1.48 | WP_029011822.1 or (WP_029012462.1 and WP_035708053.1) | -
Cystathionine b-lyase | L-Cystathionine + H2O => L-Homocysteine + Ammonium + Pyruvate | cytosol | 4.4.1.8 | WP_029011822.1 or WP_029014427.1 | -
O-succinylhomoserine lyase (H2S) | Hydrogen sulfide + O-Succinyl-L-homoserine => H+ + L-Homocysteine + Succinate | cytosol | 2.5.1.48 | WP_029011822.1 | -
O succinylhomoserine lyase  elimination   reversible | H2O + O-Succinyl-L-homoserine => 2-Oxobutanoate + H+ + Ammonium + Succinate | cytosol | 4.2.99.9 | WP_029012462.1 and WP_035708053.1 | -